Dcaf1
Organism: Mus musculus (translated from human by orthology)
Modification: phosphorylation
Protein name: DDB1- and CUL4-associated factor 1

Substrates and sites (the sources may list a subunit or partner of the modifying enzyme):
1. H2ac12: Thr121 [PhosphoSite]
2. H2ac20: Thr121 [PhosphoSite]
3. H2ac21: Thr121 [PhosphoSite]
4. H2ac25: Thr121 [PhosphoSite]
5. H2ac4: Thr121 [PhosphoSite]
6. H2aj: Thr121 [PhosphoSite]
7. Hist1h2af: Thr121 [PhosphoSite]
8. Hist2h2aa1; Hist2h2aa2: Thr121 [PhosphoSite]